# Vesicle trafficking > post-Golgi trafficking > coat protein recruiting > ARF-GTPase activation > class III ARF-GAP protein

Organism: Populus trichocarpa
Source: MapMan bin assignment (PLAZA 5.0)

Genes assigned to this bin (2):
- LOC18103294 (ADP-ribosylation factor GTPase-activating protein AGD12)
- LOC7487566 (ADP-ribosylation factor GTPase-activating protein AGD12)

Identifier: 22.3.2.3.3
Parent bin: Vesicle trafficking > post-Golgi trafficking > coat protein recruiting > ARF-GTPase activation
